Organism: Candidatus Kurthia intestinigallinarum. Proteins placed by automatic annotation (unreviewed entries).

Sub-pathway: glycine from L-serine
Step 1 of 1: glycine hydroxymethyltransferase (EC 2.1.2.1). Genes: glyA (QI30_12110, A0A433RU13)
  (6R)-5,10-methylene-5,6,7,8-tetrahydrofolate + glycine + H2O = (6S)-5,6,7,8-tetrahydrofolate + L-serine [RHEA:15481]

Pathway: glycine biosynthesis (amino-acid biosynthesis) in Candidatus Kurthia intestinigallinarum.
